A KEGG organism pathway
Organism: Draconibacterium orientale (Prokaryotes > Bacteria > Bacteroidota > Draconibacterium)
Genes are placed on KEGG's reference pathway by orthology. The organism may not use every step.

[Genes]
FH5T_04020: anthranilate synthase [K01657; EC 4.1.3.27]
FH5T_04025: anthranilate synthase subunit II [K01658; EC 4.1.3.27]
FH5T_06865: hypothetical protein [K20276]
FH5T_05580: AMP-dependent synthetase [K01897; EC 6.2.1.3]
FH5T_02700: AMP-binding protein [K01897; EC 6.2.1.3]
FH5T_10465: long-chain fatty acid--CoA ligase [K01897; EC 6.2.1.3]
FH5T_09450: AMP-binding protein [K01897; EC 6.2.1.3]
FH5T_17360: long-chain fatty acid--CoA ligase [K01897; EC 6.2.1.3]
FH5T_02010: beta-mannosidase [K01218; EC 3.2.1.78]
FH5T_02015: beta-mannosidase [K01218; EC 3.2.1.78]
FH5T_13025: hypothetical protein [K01218; EC 3.2.1.78]
FH5T_11370: riboflavin biosynthesis protein RibD [K11752; EC 3.5.4.26, 1.1.1.193]
FH5T_11430: membrane protein [K18139]
FH5T_05600: xenobiotic ABC transporter ATPase [K20344]
FH5T_18950: insertase [K03217]
FH5T_10755: preprotein translocase subunit SecD [K12257]
FH5T_04205: elongation factor Tu [K03073]
FH5T_05440: preprotein translocase subunit SecG [K03075]
FH5T_12915: preprotein translocase subunit SecY [K03076]
FH5T_16660: preprotein translocase subunit YajC [K03210]
secA (FH5T_18730): preprotein translocase subunit SecA [K03070; EC 7.4.2.8]
FH5T_18520: cell division protein FtsY [K03110]

[Compounds on the reference map, across all species]
Oxygen; Orthophosphate; Sulfate; Succinate semialdehyde; 4-Aminobutanoate; L-Noradrenaline; L-Adrenaline; L-Fucose; N-Butyryl-L-homoserine lactone; N-(3-Oxooctanoyl)homoserine lactone; N-Heptanoylhomoserine lactone; N-(3-Hydroxy-7-cis-tetradecenoyl)homoserine lactone; 2-Heptyl-3-hydroxy-quinolone; AI-2; 3',5'-Cyclic diGMP; CAI-1; N-Acyl-L-homoserine lactone; cis-11-Methyl-2-dodecenoic acid; 2-Heptyl-4(1H)-quinolone; N-(4-Coumaroyl)-L-homoserine lactone; (4S)-4-Hydroxy-5-phosphooxypentane-2,3-dione; N-(3-Hydroxybutanoyl)-L-homoserine lactone; N-Hexanoyl-L-homoserine lactone; N-(3-Oxohexanoyl)-L-homoserine lactone; N-Octanoyl-L-homoserine lactone; N-3-Hydroxyoctanoyl-L-homoserine lactone; N-3-Oxo-dodecanoyl-L-homoserine lactone; cis-2-Dodecenoic acid; AIP-1; CSP; CSP; Blp; SHP2; SHP3; cCF10; iCF10; cAD1; iAD1; ComX pheromone; PhrA pentapeptide; PhrC pentapeptide; PhrE pentapeptide; PhrF pentapeptide; PhrG pentapeptide; PhrH pentapeptide; PhrK pentapeptide; NprX peptide; PapR peptide; AIP-2; AIP-3; AIP-4; AgrD peptide; AgrD1 peptide; GBAP; R-THMF

This pathway is Quorum sensing - Draconibacterium orientale.
KEGG pathway dori02024
Class: Cellular Processes > Cellular community - prokaryotes

Quorum sensing (QS) is a regulatory system that allows bacteria to share information about cell density and adjust gene expression accordingly. All QS bacteria produce and release chemical signal molecules called autoinducers (AIs) that increase in concentration as a function of cell density. The most commonly studied AIs belong to one of the following three categories: acylated homoserine lactones, also referred to as AI-1, used by Gram-negative bacteria; peptide signals, used by Gram-positive bacteria; and AI-2, used by both Gram-negative and Gram-positive bacteria. QS can be divided into at least 4 steps: production of AIs by the bacterial cell; release of AIs, either actively or passively, into the surrounding environment; recognition of AIs by specific receptors; and leading to changes in gene regulation once they exceed a threshold concentration. The processes controlled by QS include virulence, competence, conjugation, antibiotic production, motility, sporulation, and biofilm formation.

[Related pathways]
Flagellar assembly
